Molybdopterin biosynthesis in Neohortaea acidophila

Class: Cofactor biosynthesis. Proteins placed by automatic annotation (unreviewed entries).

Member: molybdopterin synthase (EC 2.8.1.12). Genes: cnxH (BDY17DRAFT_252380, A0A6A6PPV4)
  2 [molybdopterin-synthase sulfur-carrier protein]-C-terminal-Gly-aminoethanethioate + cyclic pyranopterin phosphate + H2O = molybdopterin + 2 [molybdopterin-synthase sulfur-carrier protein]-C-terminal Gly-Gly + 2 H(+) [RHEA:26333]
Member: molybdopterin molybdotransferase (EC 2.10.1.1); molybdopterin adenylyltransferase (EC 2.7.7.75). Genes: BDY17DRAFT_92758 (A0A6A6Q0C3), BDY17DRAFT_244581 (A0A6A6Q907)
  adenylyl-molybdopterin + molybdate = Mo-molybdopterin + AMP + H(+) [RHEA:35047]
  molybdopterin + ATP + H(+) = adenylyl-molybdopterin + diphosphate [RHEA:31331]
Member: molybdopterin-synthase adenylyltransferase (EC 2.7.7.80); molybdopterin synthase sulfurtransferase (EC 2.8.1.11). Genes: uba4 (BDY17DRAFT_329075, A0A6A6Q4T0)
  [molybdopterin-synthase sulfur-carrier protein]-C-terminal Gly-Gly + ATP + H(+) = [molybdopterin-synthase sulfur-carrier protein]-C-terminal Gly-Gly-AMP + diphosphate [RHEA:43616]
  [molybdopterin-synthase sulfur-carrier protein]-C-terminal Gly-Gly-AMP + S-sulfanyl-L-cysteinyl-[cysteine desulfurase] + AH2 = [molybdopterin-synthase sulfur-carrier protein]-C-terminal-Gly-aminoethanethioate + L-cysteinyl-[cysteine desulfurase] + A + AMP + 2 H(+) [RHEA:48612]
Member: cyclic pyranopterin monophosphate synthase (EC 4.6.1.17); GTP 3',8-cyclase (EC 4.1.99.22). Genes: BDY17DRAFT_293781 (A0A6A6Q0K0)
  (8S)-3',8-cyclo-7,8-dihydroguanosine 5'-triphosphate = cyclic pyranopterin phosphate + diphosphate [RHEA:49580]
  GTP + AH2 + S-adenosyl-L-methionine = (8S)-3',8-cyclo-7,8-dihydroguanosine 5'-triphosphate + 5'-deoxyadenosine + L-methionine + A + H(+) [RHEA:49576]
Other members. Genes: cnxG (BDY17DRAFT_184476, A0A6A6PMC2)
